Vesicle trafficking > post-Golgi trafficking > target membrane fusion > membrane fusion complexes > Qb-type SNARE components > Sec20-group component
Chara braunii, MapMan bin assignment (PLAZA 5.0)

Identifier: 22.3.5.1.2.5
Parent bin: Vesicle trafficking > post-Golgi trafficking > target membrane fusion > membrane fusion complexes > Qb-type SNARE components

Genes assigned to this bin (1):
- CBR_g37523
